EMBL GEMs Streptococcus pseudoporcinus LQ 940 04: Inorganic Ion Transport and Metabolism
Organism: Streptococcus pseudoporcinus LQ 940 04
19 reactions and 6 genes.
The model file names no subsystems; reactions are grouped by the subsystem or pathway that their identifiers have in BiGG, VMH, KEGG or MetaCyc, so a group may be only a fragment of its pathway.

- H+ [cytosol] + 2 Chloride [periplasm] -> 2 Chloride [cytosol] + H+ [periplasm]. Chloride transport out via proton antiport (2:1) (periplasm), encoded by EL147_RS00805 [WP_007891152_1] or EL147_RS03230 [WP_007894818_1].
- 2 Coprogen + Reduced riboflavin -> 2 Coprogen unloaded (no Fe(III)) + 2 Fe2+ + 2 H+ + Riboflavin in the cytosol. Coprogen(Fe(III)) reductase, no gene assigned.
- Coprogen unloaded (no Fe(III)) [cytosol] + H+ [periplasm] -> H+ [cytosol] + Coprogen unloaded (no Fe(III)) [periplasm]. Coprogen unloaded secretion, no gene assigned.
- Coprogen unloaded (no Fe(III)) [periplasm] + H+ [periplasm] -> H+ [cytosol] + Coprogen unloaded (no Fe(III)) [extracellular space]. Coprogen unloaded secretion (extracellular), no gene assigned.
- Reduced riboflavin + 2 Ferrioxamine-G-fe -> 2 Fe2+ + 2 H+ + Riboflavin + 2 Ferrioxamine-G in the cytosol. Ferrioxamine Fe III reduction and offloading, no gene assigned.
- 2 H+ [cytosol] + Magnesium [periplasm] <-> Magnesium [cytosol] + 2 H+ [periplasm]. Magnesium (Mg+2) transport in/out via proton antiport (periplasm), no gene assigned.
- ATP [cytosol] + H2O [cytosol] + Magnesium [periplasm] -> ADP [cytosol] + H+ [cytosol] + Magnesium [cytosol] + Phosphate [cytosol]. Magnesium (Mg+2) ABC transporter (ubtake, periplasm) (EC 3.6.3.2), encoded by EL147_RS09560 [WP_007892767_1].
- Ammonium [periplasm] <-> Ammonium [cytosol]. Ammonia reversible transport (periplasm), spontaneous (no gene).
- ATP [cytosol] + H2O [cytosol] + Zinc [cytosol] -> ADP [cytosol] + H+ [cytosol] + Phosphate [cytosol] + Zinc [periplasm]. Zinc (Zn+2) ABC transporter, efflux (periplasm) (EC 3.6.3.5), encoded by EL147_RS00590 [WP_000086363_1] or EL147_RS00495 [WP_001291323_1].
- ATP [cytosol] + Cadmium [cytosol] + H2O [cytosol] -> ADP [cytosol] + H+ [cytosol] + Phosphate [cytosol] + Cadmium [periplasm]. Cadmium (Cd+2) ABC transporter (periplasm) (EC 3.6.3.46), encoded by EL147_RS00590 [WP_000086363_1] or EL147_RS00495 [WP_001291323_1].
- Cadmium [periplasm] -> Cadmium [cytosol]. Cadmium (+2) transport in via permease (no H+), no gene assigned.
- ATP [cytosol] + Co2+ [cytosol] + H2O [cytosol] -> ADP [cytosol] + H+ [cytosol] + Phosphate [cytosol] + Co2+ [periplasm]. Cobalt (Co+2) ABC transporter (periplasm), encoded by EL147_RS00590 [WP_000086363_1] or EL147_RS00495 [WP_001291323_1].
- Co2+ [periplasm] -> Co2+ [cytosol]. Cobalt transport in via permease (no H+), no gene assigned.
- ATP [cytosol] + Cu2+ [cytosol] + H2O [cytosol] -> ADP [cytosol] + H+ [cytosol] + Phosphate [cytosol] + Cu2+ [periplasm]. Copper (Cu+2) ABC transporter (periplasm) (EC 3.6.3.4), encoded by EL147_RS00590 [WP_000086363_1] or EL147_RS00495 [WP_001291323_1].
- Cu2+ [periplasm] -> Cu2+ [cytosol]. Copper transport in via permease (no H+), no gene assigned.
- H+ [periplasm] + Potassium [periplasm] -> H+ [cytosol] + Potassium [cytosol]. Potassium transport in via proton symport (periplasm), encoded by EL147_RS03330 [WP_007894631_1].
- Potassium [cytosol] + H+ [periplasm] -> H+ [cytosol] + Potassium [periplasm]. Potassium transport out via proton antiport (periplasm), no gene assigned.
- ATP [cytosol] + H2O [cytosol] + Nickel [cytosol] -> ADP [cytosol] + H+ [cytosol] + Phosphate [cytosol] + Nickel [periplasm]. Nickle (Ni+2) ABC transporter (periplasm) (EC 3.6.3.24), encoded by EL147_RS00590 [WP_000086363_1] or EL147_RS00495 [WP_001291323_1].
- Nickel [periplasm] -> Nickel [cytosol]. Nickel (+2) transport in via permease (no H+), no gene assigned.

Genes: EL147_RS00590, EL147_RS00495, EL147_RS00805, EL147_RS03230, EL147_RS03330, EL147_RS09560